A KEGG organism pathway
Organism: Daphnia pulicaria (Eukaryotes > Animals > other Arthropods > Crustaceans)
Projected from a reference pathway through KEGG orthologs, so not all of it need apply to this organism.

[Interactions and regulation (reference wiring, genes placed by orthology)]
124321215 [VAMP2] activates Syx1A/124349888 [STX1A].
124343814 [VAMP4] activates Syx1A/124349888 [STX1A].
124343814 [VAMP4] activates the complex of Syx16 + 124312871 [STX6] + Vti1a/Vti1b.
Ykt6 activates the complex of Vti1a/Vti1b + 124314233 [STX8].

[Genes]
124312871: syntaxin-6-like [K08498]
Syx18 (124313226): syntaxin-18-like [K08492]
Gos28 (124313332): Golgi SNAP receptor complex member 1-like [K08495]
124314233: syntaxin-8-like [K08501]
124321215: synaptobrevin-1-like isoform X1 [K13504]
Syx17 (124328755): syntaxin-17-like [K08491]
Syx5 (124329126): syntaxin-5-like [K08490]
Ykt6 (124336477): synaptobrevin homolog YKT6-like [K08516]
Sec20 (124338535): vesicle transport protein SEC20-like [K08497]
Vti1a (124338597): vesicle transport through interaction with t-SNAREs homolog 1A-like [K08493]
Syx1A (124340545): syntaxin-like isoform X1 [K04560]
Syx16 (124341226): syntaxin-16-like [K08489]
Membrin (124341326): Golgi SNAP receptor complex member 2-like [K08496]
Vti1b (124343330): vesicle transport through interaction with t-SNAREs homolog 1B-like [K08493]
124343814: vesicle-associated membrane protein 2-like [K08513]
Use1 (124344207): vesicle transport protein USE1-like isoform X1 [K08507]
Vamp7 (124344514): vesicle-associated membrane protein 7-like [K08515]
124349888: syntaxin-like [K04560]
Snap29 (124349912): synaptosomal-associated protein 29-like [K08509]

The pathway described above: SNARE interactions in vesicular transport - Daphnia pulicaria
KEGG pathway dpz04130
Class: Genetic Information Processing > Folding, sorting and degradation
